# Cell cycle organisation > mitosis and meiosis > sister chromatid separation > spindle assembly checkpoint machinery > checkpoint protein (BUB3)

Organism: Oryza sativa ssp. indica
Source: MapMan bin assignment (PLAZA 5.0)

Genes assigned to this bin (2):
- OsR498G0306321700.01
- OsR498G0714669100.01

Identifier: 13.3.4.5.2
Parent bin: Cell cycle organisation > mitosis and meiosis > sister chromatid separation > spindle assembly checkpoint machinery
